# Mismatch repair - Pirellula staleyi
KEGG pathway psl03430
Organism: Pirellula staleyi (Prokaryotes > Bacteria > Planctomycetota > Pirellula)
Projected from a reference pathway through KEGG orthologs, so not all of it need apply to this organism.
Class: Genetic Information Processing > Replication and repair

[Genes]
* Psta_4270: DNA mismatch repair protein MutS [K03555]
* Psta_0760: UvrD/REP helicase [K03657; EC 5.6.2.4]
* Psta_4555: UvrD/REP helicase [K03657; EC 5.6.2.4]
* Psta_3973: exodeoxyribonuclease VII, large subunit [K03601; EC 3.1.11.6]
* Psta_3972: Exonuclease VII small subunit [K03602; EC 3.1.11.6]
* Psta_2157: single-stranded-DNA-specific exonuclease RecJ [K07462; EC 3.1.-.-]
* Psta_2668: single-strand binding protein [K03111]
* Psta_2313: DNA polymerase III, alpha subunit [K02337; EC 2.7.7.7]
* Psta_1042: DNA polymerase III, beta subunit [K02338; EC 2.7.7.7]
* Psta_2525: DNA polymerase III, subunits gamma and tau [K02343; EC 2.7.7.7]
* Psta_3122: DNA polymerase III, delta subunit [K02340; EC 2.7.7.7]
* Psta_2096: DNA polymerase III gamma/tau subunits-like protein [K02341; EC 2.7.7.7]
* Psta_2044: DNA ligase, NAD-dependent [K01972; EC 6.5.1.2]
* Psta_4451: D12 class N6 adenine-specific DNA methyltransferase [K06223; EC 2.1.1.72]
